Lipopolysaccharide biosynthesis in Halopseudomonas laoshanensis

Class: Bacterial outer membrane biogenesis. Proteins placed by automatic annotation (unreviewed entries).

Member: 3-deoxy-8-phosphooctulonate synthase (EC 2.5.1.55). Genes: kdsA (DT594_18760, A0A7V7GLU1)
  D-arabinose 5-phosphate + phosphoenolpyruvate + H2O = 3-deoxy-alpha-D-manno-2-octulosonate-8-phosphate + phosphate [RHEA:14053]
Member: Kdo2-lipid IVA acyltransferase (EC 2.3.1.241). Genes: lpxL (DT594_00975, A0A7V7GXJ0)
  an alpha-Kdo-(2->4)-alpha-Kdo-(2->6)-lipid IVA + a fatty acyl-[ACP] = an alpha-Kdo-(2->4)-alpha-Kdo-(2->6)-(acyl)-lipid IVA + holo-[ACP] [RHEA:69396]
